Mycobactin biosynthesis in Nocardioides kongjuensis

Class: Siderophore biosynthesis. Proteins placed by automatic annotation (unreviewed entries).

Other members. Genes: BJ958_004173 (A0A852RGX8), BJ958_004175 (A0A852RPK7)
